miR-199-3p (seed CAGUAGU)
Monodelphis domestica, TargetScanHuman 8.0

Members: mdo-miR-199b-3p ACAGUAGUCUGCACAUUGGUU

Method: default predictions from seed matches in 3' UTRs; a lower score predicts stronger repression; sites lie in this species' sequence aligned to the human 3' UTR, and genes are matched by the human symbol

Cumulative weighted context++ score -0.4 or lower (59):
- GNA12 (G protein subunit alpha 12)
- APLP2 (amyloid beta precursor like protein 2)
- TAB2 (TGF-beta activated kinase 1 (MAP3K7) binding protein 2)
- PPP2R5E (protein phosphatase 2 regulatory subunit B'epsilon)
- TFAM (transcription factor A, mitochondrial)
- CSRP2 (cysteine and glycine rich protein 2)
- SERPINE2 (serpin family E member 2)
- SAMD12 (sterile alpha motif domain containing 12)
- NID2 (nidogen 2)
- SUMO3 (small ubiquitin like modifier 3)
- RCOR1 (REST corepressor 1)
- TMSB4X (thymosin beta 4 X-linked)
- NLK (nemo like kinase)
- LCOR
- DEPDC1B (DEP domain containing 1B)
- SNN (stannin)
- FRY (FRY microtubule binding protein)
- SOWAHC (sosondowah ankyrin repeat domain family member C)
- DCBLD2 (discoidin, CUB and LCCL domain containing 2)
- ZBTB18 (zinc finger and BTB domain containing 18)
- RAP2A (RAP2A, member of RAS oncogene family)
- PPP4R2 (protein phosphatase 4 regulatory subunit 2)
- LIN28B (lin-28 RNA binding posttranscriptional regulator B)
- PPP2R2A (protein phosphatase 2 regulatory subunit Balpha)
- PAWR (pro-apoptotic WT1 regulator)
- ALX4 (ALX homeobox 4)
- CDK17 (cyclin dependent kinase 17)
- CBLB (Cbl proto-oncogene B)
- STK11 (serine/threonine kinase 11)
- RABGAP1 (RAB GTPase activating protein 1)
- CCNT1 (cyclin T1)
- TMEM170A (transmembrane protein 170A)
- NACC2 (NACC family member 2)
- HACE1 (HECT domain and ankyrin repeat containing E3 ubiquitin protein ligase 1)
- SCD (stearoyl-CoA desaturase)
- TMSB4Y
- OCIAD1 (OCIA domain containing 1)
- NOVA1 (NOVA alternative splicing regulator 1)
- DDIT4 (DNA damage inducible transcript 4)
- CEP85L (centrosomal protein 85L)
- CD2AP (CD2 associated protein)
- QKI (QKI, KH domain containing RNA binding)
- ZNF217 (zinc finger protein 217)
- LLGL2 (LLGL scribble cell polarity complex component 2)
- ARL15 (ARF like GTPase 15)
- FUBP1 (far upstream element binding protein 1)
- ZHX2 (zinc fingers and homeoboxes 2)
- FGF7 (fibroblast growth factor 7)
- KDM6A (lysine demethylase 6A)
- ADAMTS3 (ADAM metallopeptidase with thrombospondin type 1 motif 3)
- CHRM3 (cholinergic receptor muscarinic 3)
- ZHX1 (zinc fingers and homeoboxes 1)
- ACVR2A (activin A receptor type 2A)
- C1orf21
- ZFAND4 (zinc finger AN1-type containing 4)
- HYCC2 (hyccin PI4KA lipid kinase complex subunit 2)
- CAV2 (caveolin 2)
- KTN1 (kinectin 1)
- BCAR3 (BCAR3 adaptor protein, NSP family member)

Score from -0.4 to -0.2 (101):
- KDM5A (lysine demethylase 5A)
- NEDD4 (NEDD4 E3 ubiquitin protein ligase)
- PDS5A (PDS5 cohesin associated factor A)
- ITGB8 (integrin subunit beta 8)
- BEND7 (BEN domain containing 7)
- TXLNG (taxilin gamma)
- ID4 (inhibitor of DNA binding 4)
- WAPL (WAPL cohesin release factor)
- C20orf194
- PDE7B (phosphodiesterase 7B)
- CD44 (CD44 molecule (IN blood group))
- PDE8A (phosphodiesterase 8A)
- USP47 (ubiquitin specific peptidase 47)
- TAOK1 (TAO kinase 1)
- MCFD2 (multiple coagulation factor deficiency 2, ER cargo receptor complex subunit)
- FBXO28 (F-box protein 28)
- G3BP2 (G3BP stress granule assembly factor 2)
- KDM4B (lysine demethylase 4B)
- FAM133A
- MOGS (mannosyl-oligosaccharide glucosidase)
- GAN (gigaxonin)
- CXXC5 (CXXC finger protein 5)
- COPS2 (COP9 signalosome subunit 2)
- ITGA8 (integrin subunit alpha 8)
- ANKRD17 (ankyrin repeat domain 17)
- NACC1 (nucleus accumbens associated 1)
- CCDC88A (coiled-coil and HOOK domain protein 88A)
- ARMC7 (armadillo repeat containing 7)
- ADAMTSL3 (ADAMTS like 3)
- HIPK3 (homeodomain interacting protein kinase 3)
- TNFSF15 (TNF superfamily member 15)
- TACC2 (transforming acidic coiled-coil containing protein 2)
- RREB1 (ras responsive element binding protein 1)
- RORB (RAR related orphan receptor B)
- YAP1 (Yes1 associated transcriptional regulator)
- CCDC85C (coiled-coil domain containing 85C)
- UXS1 (UDP-glucuronate decarboxylase 1)
- SLC39A10 (solute carrier family 39 member 10)
- MAP3K5 (mitogen-activated protein kinase kinase kinase 5)
- STX16 (syntaxin 16)
- GJA1 (gap junction protein alpha 1)
- PLCB1 (phospholipase C beta 1)
- CPEB4 (cytoplasmic polyadenylation element binding protein 4)
- DLX2 (distal-less homeobox 2)
- PTPN4 (protein tyrosine phosphatase non-receptor type 4)
- ATF7IP (activating transcription factor 7 interacting protein)
- LRRC1 (leucine rich repeat containing 1)
- FOXQ1 (forkhead box Q1)
- PCGF5 (polycomb group ring finger 5)
- MMP24 (matrix metallopeptidase 24)
- DOT1L (DOT1 like histone lysine methyltransferase)
- PXN (paxillin)
- UBE2W (ubiquitin conjugating enzyme E2 W)
- PTPRG (protein tyrosine phosphatase receptor type G)
- MBNL1 (muscleblind like splicing regulator 1)
- RPAP3 (RNA polymerase II associated protein 3)
- RBM47 (RNA binding motif protein 47)
- SECISBP2L (SECIS binding protein 2 like)
- MET (MET proto-oncogene, receptor tyrosine kinase)
- RB1 (RB transcriptional corepressor 1)
- MAP3K4 (mitogen-activated protein kinase kinase kinase 4)
- CALD1 (caldesmon 1)
- ITGA6 (integrin subunit alpha 6)
- ZEB1 (zinc finger E-box binding homeobox 1)
- IKZF4 (IKAROS family zinc finger 4)
- CELF1 (CUGBP Elav-like family member 1)
- ST6GAL2 (ST6 beta-galactoside alpha-2,6-sialyltransferase 2)
- CELF2 (CUGBP Elav-like family member 2)
- ARID4B (AT-rich interaction domain 4B)
- DLG3 (discs large MAGUK scaffold protein 3)
- RP1-241P17.4
- MKRN1 (makorin ring finger protein 1)
- PHYHIPL (phytanoyl-CoA 2-hydroxylase interacting protein like)
- YWHAE (tyrosine 3-monooxygenase/tryptophan 5-monooxygenase activation protein epsilon)
- SUMO2 (small ubiquitin like modifier 2)
- PLAG1 (PLAG1 zinc finger)
- SEMA3A (semaphorin 3A)
- CNEP1R1 (CTD nuclear envelope phosphatase 1 regulatory subunit 1)
- ZNF740 (zinc finger protein 740)
- CALU (calumenin)
- YWHAG (tyrosine 3-monooxygenase/tryptophan 5-monooxygenase activation protein gamma)
- TBC1D4 (TBC1 domain family member 4)
- CITED2 (Cbp/p300 interacting transactivator with ED-rich tail 2)
- FLRT3 (fibronectin leucine rich transmembrane protein 3)
- TLE2 (TLE family member 2, transcriptional corepressor)
- GFPT2 (glutamine--fructose-6-phosphate transaminase 2)
- PPTC7 (protein phosphatase targeting COQ7)
- KLHL3 (kelch like family member 3)
- ADRB1 (adrenoceptor beta 1)
- ABCA1 (ATP binding cassette subfamily A member 1)
- CBLL1 (Cbl proto-oncogene like 1)
- EDEM3 (ER degradation enhancing alpha-mannosidase like protein 3)
- STIM2
- UNKL (unk like zinc finger)
- NECTIN3 (nectin cell adhesion molecule 3)
- DUSP5 (dual specificity phosphatase 5)
- PHF6 (PHD finger protein 6)
- MEIS2 (Meis homeobox 2)
- RGS4 (regulator of G protein signaling 4)
- RFX3 (regulatory factor X3)
- SLC20A2 (solute carrier family 20 member 2)

Score weaker than -0.2, or not scored (130):
PAK2 SYPL1 EBF1 ACVR2B KATNBL1 PAK4 VGLL4 KCTD16 WNK1 RPS6KA6 HSPA4L ATXN7L1 FXR1 CERS1 PTPN3 SESN3 FRMD4B LEPROTL1 SDC2 ZBTB39 ERBB2 GGNBP2 FGL2 TXNDC15 TGIF2
UBE2H ETNK1 LMAN2 TMEM33 CXADR NRF1 GALNT1 INO80D MAP3K2 DTNA PPM1B TRA2B GNAS FN1 RUNX1 ANKRD13C NAV3 FBXW11 DSTYK TSPAN3 LOC103095126 ARMC8 POU2F1 NFIA NCOA1
DCP2 PCDH17 BRWD3 HOXA9 FGF10 RORA CYRIB SUZ12 ADARB2 ITPK1 KPNB1 EMC7 USP9Y CRIM1 THRA C6orf62 ANOS1 SH3GLB1 DNMT3A CREBRF FOS ADD3 RFX7 TRAF6 EML4
NRDC KCMF1 DAZAP1 USP9X COL12A1 MECP2 SOX5 EGR1 G3BP1 ZBTB4 PPM1L AEBP2 SINHCAF SRR NOL7 AP3B1 WNT9A RAPH1 ZBTB10 MSH6 PIK3CB ARHGEF2 IREB2 PLGLB1 MMP16
PLEKHA3 SIK2 IGF1 PDGFRA PNRC1 KMT2A RP1-170O19.20 MYO5A MAPRE1 NDUFB9 GPBP1L1 ZBTB20 CREBZF SLC45A4 CCSER2 GOLIM4 LOX FAT3 BBX SOCS7 CECR2 PDE7A SMOC1 SLIT2 TAB3
HHIP PURA ARHGEF12 FIGN GPR137C
